Siroheme biosynthesis in Acetobacter ascendens

Class: Porphyrin-containing compound metabolism. Proteins placed by automatic annotation (unreviewed entries).

Sub-pathway: sirohydrochlorin from precorrin-2
Step 1 of 1: precorrin-2 dehydrogenase (EC 1.3.1.76). Genes: A4S02_09310 (A0A1D8QX75)
  precorrin-2 + NAD(+) = sirohydrochlorin + NADH + 2 H(+) [RHEA:15613]
